MapMan bin: RNA biosynthesis > DNA-dependent RNA polymerase (Pol) complexes > Pol II catalytic components
Species: Durio zibethinus
Database: MapMan bin assignment (PLAZA 5.0)
Identifier: 15.1.2
Parent bin: RNA biosynthesis > DNA-dependent RNA polymerase (Pol) complexes
Child terms with annotated genes: RNA biosynthesis > DNA-dependent RNA polymerase (Pol) complexes > Pol II catalytic components > subunit 1 (1); RNA biosynthesis > DNA-dependent RNA polymerase (Pol) complexes > Pol II catalytic components > subunit 2 (1)

RNA biosynthesis > DNA-dependent RNA polymerase (Pol) complexes > Pol II catalytic components > subunit 1 (1):
Duzib187G1668

RNA biosynthesis > DNA-dependent RNA polymerase (Pol) complexes > Pol II catalytic components > subunit 2 (1):
- Duzib192G0348
